# DNA damage response > nucleotide excision repair (NER) > multi-functional TFIIh complex > CAK kinase module

Organism: Eucalyptus grandis
Source: MapMan bin assignment (PLAZA 5.0)

DNA damage response > nucleotide excision repair (NER) > multi-functional TFIIh complex > CAK kinase module > scaffolding subunit TFB3 (2):
- Eucgr.L01546
- LOC104429702 (uncharacterized LOC104429702)

DNA damage response > nucleotide excision repair (NER) > multi-functional TFIIh complex > CAK kinase module > cyclin subunit (2):
- Eucgr.B01941
- LOC104432304 (cyclin-H1-1)

DNA damage response > nucleotide excision repair (NER) > multi-functional TFIIh complex > CAK kinase module > cyclin-dependent kinase subunit (1):
LOC104425813

Identifier: 14.6.3.1
Parent bin: DNA damage response > nucleotide excision repair (NER) > multi-functional TFIIh complex
Child terms with annotated genes: DNA damage response > nucleotide excision repair (NER) > multi-functional TFIIh complex > CAK kinase module > scaffolding subunit TFB3 (2); DNA damage response > nucleotide excision repair (NER) > multi-functional TFIIh complex > CAK kinase module > cyclin subunit (2); DNA damage response > nucleotide excision repair (NER) > multi-functional TFIIh complex > CAK kinase module > cyclin-dependent kinase subunit (1)
